Path2Models BMID000000141148: Isoquinoline alkaloid biosynthesis
Organism: Thermococcus sibiricus (strain MM 739 / DSM 12597)
4 reactions and 6 genes.
The model assigns no subsystems; reactions are grouped by the KEGG pathway of their KEGG reaction, so a group may be only a fragment of its pathway. Arrows are two-way because the pipeline did not curate directions.

reaction | equation | compartment | EC | gene rule | PMID
3,4-Dihydroxy-L-phenylalanine carboxy-lyase | H(+) + L-dopa zwitterion <-> CO(2) + dopamine | intracellular | 4.1.1.25, 4.1.1.28 | mfnA [TSIB_0460] | -
L-tyrosine carboxy-lyase (tyramine-forming) | H(+) + L-tyrosine zwitterion <-> CO(2) + tyramine | intracellular | 4.1.1.25, 4.1.1.28 | mfnA [TSIB_0460] or MetaCyc_GHMS_480_MONOMER | -
L-tyrosine:2-oxoglutarate aminotransferase | 2-oxoglutarate + L-tyrosine zwitterion <-> 3-(4-hydroxyphenyl)pyruvate + L-glutamate | intracellular | 2.6.1.1, 2.6.1.5, 2.6.1.57, 2.6.1.9 | TSIB_RS04800 [TSIB_0985] or TSIB_RS06445 [TSIB_1328] or TSIB_RS06435 [TSIB_1326] or TSIB_RS07575 [TSIB_1557] | -
L-Tyrosine:oxygen oxidoreductase (deaminating) | H(+) + H2O + dioxygen + L-tyrosine zwitterion <-> H(+) + NH4(+) + 3-(4-hydroxyphenyl)pyruvate + hydrogen peroxide | intracellular | 1.4.3.2 | TSIB_RS04800 [TSIB_0985] or TSIB_RS06435 [TSIB_1326] or TSIB_RS06445 [TSIB_1328] or TSIB_RS07575 [TSIB_1557] | -

Genes: mfnA, TSIB_RS04800, TSIB_RS06445, TSIB_RS06435, TSIB_RS07575, MetaCyc_GHMS_480_MONOMER